Phosphatidylglycerol biosynthesis in Mixta gaviniae

Class: Phospholipid metabolism. Proteins placed by automatic annotation (unreviewed entries).

Sub-pathway: phosphatidylglycerol from CDP-diacylglycerol
Step 1 of 2: CDP-diacylglycerol--glycerol-3-phosphate 1-phosphatidyltransferase (EC 2.7.8.5). Genes: pgsA (C2E15_08015, A0A1X1DWC1)
  a CDP-1,2-diacyl-sn-glycerol + sn-glycerol 3-phosphate = a 1,2-diacyl-sn-glycero-3-phospho-(1'-sn-glycero-3'-phosphate) + CMP + H(+) [RHEA:12593]
Step 2 of 2: phosphatidylglycerophosphatase (EC 3.1.3.27). Genes: C2E15_05795 (A0A2L0IDF6)
  a 1,2-diacyl-sn-glycero-3-phospho-(1'-sn-glycero-3'-phosphate) + H2O = a 1,2-diacyl-sn-glycero-3-phospho-(1'-sn-glycerol) + phosphate [RHEA:33751]
